Carbon fixation in photosynthetic organisms in Sulcia muelleri (strain DMIN)
Subsystem of Path2Models BMID000000141109, a genome-scale metabolic model of Sulcia muelleri (strain DMIN). It holds 13 reactions and 7 genes.
The model assigns no subsystems; reactions are grouped by the KEGG pathway of their KEGG reaction, so a group may be only a fragment of its pathway. Arrows are two-way because the pipeline did not curate directions.

1. D-glyceraldehyde-3-phosphate:NADP+ oxidoreductase (phosphorylating), EC 1.2.1.13, 1.2.1.59
   H(+) + 3-phosphonato-D-glyceroyl phosphate(4-) + NADPH <-> NADP(+) + D-glyceraldehyde 3-phosphate + phosphate  (intracellular)
   Genes: DMIN_02520

2. D-glyceraldehyde-3-phosphate:NAD+ oxidoreductase (phosphorylating), EC 1.2.1.12, 1.2.1.13, 1.2.1.59
   H(+) + NADH(2-) + 3-phosphonato-D-glyceroyl phosphate(4-) <-> D-glyceraldehyde 3-phosphate + NAD(+) + phosphate  (intracellular)
   Genes: DMIN_02520 or MetaCyc_GH69_253_MONOMER

3. D-Fructose 6-phosphate:D-glyceraldehyde-3-phosphate glycolaldehyde transferase, EC 2.2.1.1
   D-xylulose 5-phosphate(2-) + D-erythrose 4-phosphate(2-) <-> D-glyceraldehyde 3-phosphate + beta-D-fructofuranose 6-phosphate(2-)  (intracellular)

4. D-glyceraldehyde-3-phosphate aldose-ketose-isomerase, EC 5.3.1.1
   glycerone phosphate <-> D-glyceraldehyde 3-phosphate  (intracellular)
   Genes: MetaCyc_GH69_141_MONOMER

5. D-fructose-1,6-bisphosphate D-glyceraldehyde-3-phosphate-lyase (glycerone-phosphate-forming), EC 4.1.2.13
   D-fructofuranose 1,6-bisphosphate(4-) <-> D-glyceraldehyde 3-phosphate + glycerone phosphate  (intracellular)

6. D-Fructose-1,6-bisphosphate 1-phosphohydrolase, EC 3.1.3.11
   H2O + D-fructofuranose 1,6-bisphosphate(4-) <-> beta-D-fructofuranose 6-phosphate(2-) + phosphate  (intracellular)
   Genes: MetaCyc_GH69_136_MONOMER

7. (S)-malate:NAD+ oxidoreductase (decarboxylating), EC 1.1.1.38, 1.1.1.39, 1.1.1.40, 4.1.1.3
   NAD(+) + (S)-malate <-> NADH(2-) + CO(2) + pyruvate  (intracellular)
   Genes: DMIN_01410 or MetaCyc_GH69_141_MONOMER

8. (S)-Malate:NADP+ oxidoreductase(oxaloacetate-decarboxylating), EC 1.1.1.38, 1.1.1.39, 1.1.1.40, 4.1.1.3
   CO(2) + pyruvate + NADPH <-> NADP(+) + (S)-malate  (intracellular)
   Genes: DMIN_01410 or MetaCyc_GH69_141_MONOMER

9. (S)-malate:NAD+ oxidoreductase, EC 1.1.1.299, 1.1.1.37, 1.1.1.38
   H(+) + NADH(2-) + oxaloacetate <-> NAD(+) + (S)-malate  (intracellular)
   Genes: MetaCyc_GH69_141_MONOMER

10. ATP:oxaloacetate carboxy-lyase (transphosphorylating;phosphoenolpyruvate-forming), EC 4.1.1.49
   CO(2) + ADP + phosphoenolpyruvate <-> ATP + oxaloacetate  (intracellular)

11. L-Aspartate:2-oxoglutarate aminotransferase, EC 2.6.1.1
   oxaloacetate + L-glutamate <-> 2-oxoglutarate + L-aspartate(1-)  (intracellular)
   Genes: DMIN_02050 or MetaCyc_GH69_206_MONOMER

12. L-Alanine:2-oxoglutarate aminotransferase, EC 2.6.1.2
   pyruvate + L-glutamate <-> 2-oxoglutarate + L-alanine zwitterion  (intracellular)
   Genes: DMIN_02050

13. ATP:3-phospho-D-glycerate 1-phosphotransferase, EC 2.7.2.3
   3-phosphonato-D-glyceroyl phosphate(4-) + ADP <-> 3-phospho-D-glycerate + ATP  (intracellular)
   Genes: MetaCyc_GH69_141_MONOMER